Thiamine biosynthesis in Constantimarinum furrinae ALE3EI

Genome GCF_014295415.1 (Bacteroidota); 1 of 11 orthologous groups present.

- ThiL, Thiamine monophosphate kinase (COG0611; EC 2.7.4.16): ALE3EI_RS03805 (WP_186990999.1, 353 aa)
  thiamine phosphate + ATP = thiamine diphosphate + ADP
Not found in this genome: ThiC (COG0422), ThiD (COG0351), ThiS (COG2104), ThiE (COG0352), ThiI (COG0301), ThiG (COG2022), ThiH (COG1060), ThiM (COG2145), ThiN (COG1564), ThiR (COG1992)
